pentose phosphate pathway

Organism: Volvox carteri
Source: VcarteriCyc enzyme list, placed on PMN pathways by enzyme name (computationally predicted pathway/genome database)

Reactions in order:
[pentose phosphate pathway (oxidative branch) I]
1. D-glucopyranose 6-phosphate + NADP+ => 6-phospho D-glucono-1,5-lactone + NADPH + H+ (EC 1.1.1.49; GLU6PDEHYDROG-RXN)
   enzyme: NADP+-dependent glucose-6-phosphate dehydrogenase, encoded by Vocar.0053s0035, Vocar.0001s1436
2. 6-phospho D-glucono-1,5-lactone + H2O => H+ + D-gluconate 6-phosphate (EC 3.1.1.31; 6PGLUCONOLACT-RXN)
   enzyme: 6-phosphogluconolactonase, encoded by Vocar.0006s0226, Vocar.0001s0770
3. D-gluconate 6-phosphate + NADP+ => D-ribulose 5-phosphate + CO2 + NADPH (EC 1.1.1.44; RXN-9952)
   enzyme: 6-phosphogluconate dehydrogenase, decarboxylating, encoded by Vocar.0037s0069
[pentose phosphate pathway (non-oxidative branch)]
4. D-ribulose 5-phosphate <=> D-xylulose 5-phosphate (EC 5.1.3.1; RIBULP3EPIM-RXN)
   enzyme: ribulose-phosphate 3-epimerase, encoded by Vocar.0033s0013, Vocar.0016s0191
5. D-ribulose 5-phosphate <=> D-ribose 5-phosphate (EC 5.3.1.6; RIB5PISOM-RXN)
   enzyme: ribose-5-phosphate isomerase, encoded by Vocar.0003s0081, Vocar.0011s0167
6. D-ribose 5-phosphate + D-xylulose 5-phosphate <=> D-sedoheptulose 7-phosphate + D-glyceraldehyde 3-phosphate (EC 2.2.1.1; 1TRANSKETO-RXN)
   enzyme: transketolase, encoded by Vocar.0004s0460
   follows step 4
7. D-sedoheptulose 7-phosphate + D-glyceraldehyde 3-phosphate <=> β-D-fructofuranose 6-phosphate + D-erythrose 4-phosphate (EC 2.2.1.2; TRANSALDOL-RXN)
   enzyme: transaldolase, encoded by Vocar.0022s0132, Vocar.0004s0359, Vocar.0001s0969
8. D-erythrose 4-phosphate + D-xylulose 5-phosphate <=> β-D-fructofuranose 6-phosphate + D-glyceraldehyde 3-phosphate (EC 2.2.1.1; 2TRANSKETO-RXN)
   enzyme: transketolase, encoded by Vocar.0004s0460

Genes (13): Vocar.0053s0035, Vocar.0001s1436, Vocar.0006s0226, Vocar.0001s0770, Vocar.0037s0069, Vocar.0033s0013, Vocar.0016s0191, Vocar.0003s0081, Vocar.0011s0167, Vocar.0004s0460, Vocar.0022s0132, Vocar.0004s0359, Vocar.0001s0969

Identifier: PENTOSE-P-PWY
Synonyms: pentose shunt; hexose monophosphate shunt; phosphogluconate pathway; superpathway of oxidative and non-oxidative branches of pentose phosphate pathway
Pathway class: Pentose Phosphate Pathways
Sub-pathways: pentose phosphate pathway (non-oxidative branch); pentose phosphate pathway (oxidative branch) I
Evidence in the reference record: computational

Summary (from the reference record of this pathway):
General Information: The pentose phosphate pathway is an alternative way of oxidizing glucose. This oxidation is coupled with NADPH synthesis. The pathway has two primary reaction sequences: the pentose phosphate pathway (oxidative branch) I and the pentose phosphate pathway (non-oxidative branch). In the former, β-D-glucose 6-phosphate is oxidized to D-ribulose 5-phosphate; this step is the source of reducing equivalents for biosynthesis reactions in the shape of NADPH. The subsequent non-oxidative portion represents a series of transaldolase and transketolase reactions, in which D-ribulose 5-phosphate is converted into β-D-fructofuranose 6-phosphate and D-glyceraldehyde 3-phosphate. As a result this pathway is a source of reducing power and is also important for the conversion of hexoses to pentoses. This pathway is usually understood to be cytosolic. However, it was shown in spinach that the complete set of pentose phosphate pathway enzymes could be found in the chloroplasts of leaf cells, whereas only enzymes covering the first two steps of the pathway could be found in the cytosol [PMID 12228497].
